MapMan bin: Protein modification > glycosylation > N-linked glycosylation > dolichol-phosphate-linked oligosaccharide precursor assembly > alpha-1,2-mannosyltransferase (ALG9)
Species: Oryza sativa Japonica Group
Database: MapMan bin assignment (MapMan store resource 541)
Identifier: 18.1.1.4.8
Parent bin: Protein modification > glycosylation > N-linked glycosylation > dolichol-phosphate-linked oligosaccharide precursor assembly

Genes assigned to this bin (1):
- LOC4325533 (alpha-1,2-mannosyltransferase ALG9)
